Glutathione biosynthesis in Atopomonas hussainii

Class: Sulfur metabolism. Proteins placed by automatic annotation (unreviewed entries).

Sub-pathway: glutathione from L-cysteine and L-glutamate
Step 1 of 2: glutamate--cysteine ligase (EC 6.3.2.2). Genes: gshA (SAMN05216214_101311, A0A1H7FU53)
  L-cysteine + L-glutamate + ATP = gamma-L-glutamyl-L-cysteine + ADP + phosphate + H(+) [RHEA:13285]
Step 2 of 2: glutathione synthase (EC 6.3.2.3). Genes: gshB (SAMN05216214_103206, A0A1H7IBI5)
  gamma-L-glutamyl-L-cysteine + glycine + ATP = glutathione + ADP + phosphate + H(+) [RHEA:13557]
